Pathway: Glycolysis / Gluconeogenesis - Paenibacillus polymyxa CR1
KEGG pathway ppol00010
Organism: Paenibacillus polymyxa CR1 (Prokaryotes > Bacteria > Bacilli > Paenibacillus)
The steps and any description are KEGG's general ones. This genome's genes are matched to them by orthology.
Class: Metabolism > Carbohydrate metabolism

Glycolysis is the process of converting glucose into pyruvate and generating small amounts of ATP (energy) and NADH (reducing power). It is a central pathway that produces important precursor metabolites: six-carbon compounds of glucose-6P and fructose-6P and three-carbon compounds of glycerone-P, glyceraldehyde-3P, glycerate-3P, phosphoenolpyruvate, and pyruvate. Acetyl-CoA, another important precursor metabolite, is produced by oxidative decarboxylation of pyruvate. When the enzyme genes of this pathway are examined in completely sequenced genomes, the reaction steps of three-carbon compounds from glycerone-P to pyruvate form a conserved core module, which is found in almost all organisms and which sometimes contains operon structures in bacterial genomes. Gluconeogenesis is a synthesis pathway of glucose from noncarbohydrate precursors. It is essentially a reversal of glycolysis with minor variations of alternative paths.

## Glycolysis, core module involving three-carbon compounds (module M00002, complete in this genome)
(1) Glycerone phosphate <=> D-Glyceraldehyde 3-phosphate. D-Glyceraldehyde 3-phosphate <=> Glycerone phosphate (R01015, EC 5.3.1.1). Catalysed by triosephosphate isomerase (TIM): tpiA (X809_00645).
(2) D-Glyceraldehyde 3-phosphate <=> 3-Phospho-D-glyceroyl phosphate. D-Glyceraldehyde 3-phosphate + Orthophosphate + NAD+ <=> 3-Phospho-D-glyceroyl phosphate + NADH + H+ (R01061, EC 1.2.1.12). Catalysed by glyceraldehyde 3-phosphate dehydrogenase (phosphorylating): X809_00635.
(3) 3-Phospho-D-glyceroyl phosphate <=> 3-Phospho-D-glycerate. ATP + 3-Phospho-D-glycerate <=> ADP + 3-Phospho-D-glyceroyl phosphate (R01512, EC 2.7.2.3). Catalysed by phosphoglycerate kinase: pgk (X809_00640).
(4) 3-Phospho-D-glycerate <=> 2-Phospho-D-glycerate. 2-Phospho-D-glycerate <=> 3-Phospho-D-glycerate (R01518, EC 5.4.2.11, 5.4.2.12). Catalysed by 2,3-bisphosphoglycerate-dependent phosphoglycerate mutase: X809_12065, gpmA (X809_40805), X809_41695; 2,3-bisphosphoglycerate-independent phosphoglycerate mutase: X809_00650.
(5) 2-Phospho-D-glycerate <=> Phosphoenolpyruvate. 2-Phospho-D-glycerate <=> Phosphoenolpyruvate + H2O (R00658, EC 4.2.1.11). Catalysed by enolase 1/2/3: eno (X809_00655).
(6) Phosphoenolpyruvate => Pyruvate. ATP + Pyruvate <=> ADP + Phosphoenolpyruvate (R00200, EC 2.7.1.40). Catalysed by pyruvate kinase: X809_01230, X809_08585.

## Pyruvate oxidation, pyruvate => acetyl-CoA (module M00307, complete in this genome)
(1) Pyruvate + Thiamin diphosphate => 2-(alpha-Hydroxyethyl)thiamine diphosphate. Pyruvate + Thiamin diphosphate <=> 2-(alpha-Hydroxyethyl)thiamine diphosphate + CO2 (R00014, EC 1.2.4.1). Catalysed by pyruvate dehydrogenase E1 component subunit alpha: X809_29950; pyruvate dehydrogenase E1 component subunit beta: X809_29945.
(2) 2-(alpha-Hydroxyethyl)thiamine diphosphate + Enzyme N6-(lipoyl)lysine <=> [Dihydrolipoyllysine-residue acetyltransferase] S-acetyldihydrolipoyllysine + Thiamin diphosphate (R03270, EC 1.2.4.1). Catalysed by pyruvate dehydrogenase E1 component subunit alpha: X809_29950; pyruvate dehydrogenase E1 component subunit beta: X809_29945.
(3) [Dihydrolipoyllysine-residue acetyltransferase] S-acetyldihydrolipoyllysine <=> Acetyl-CoA + Enzyme N6-(dihydrolipoyl)lysine. Acetyl-CoA + Enzyme N6-(dihydrolipoyl)lysine <=> CoA + [Dihydrolipoyllysine-residue acetyltransferase] S-acetyldihydrolipoyllysine (R02569, EC 2.3.1.12). Catalysed by pyruvate dehydrogenase E2 component (dihydrolipoyllysine-residue acetyltransferase): X809_14645.
- Alternative to steps 1-3: Pyruvate => Acetyl-CoA. Pyruvate + CoA + NAD+ <=> Acetyl-CoA + CO2 + NADH + H+ (R00209, EC 1.2.1.104). Catalysed by pyruvate dehydrogenase E1 component subunit alpha: X809_29950; pyruvate dehydrogenase E1 component subunit beta: X809_29945; dihydrolipoyl dehydrogenase: X809_08755, X809_29940, X809_31385; pyruvate dehydrogenase E2 component (dihydrolipoyllysine-residue acetyltransferase): X809_14645. Alternatively: 2 Reduced ferredoxin + Acetyl-CoA + CO2 + 2 H+ <=> 2 Oxidized ferredoxin + Pyruvate + CoA (R01196, EC 1.2.7.1). Catalysed by pyruvate ferredoxin oxidoreductase alpha subunit: X809_31260; pyruvate ferredoxin oxidoreductase gamma subunit: X809_31265.
(4) Enzyme N6-(dihydrolipoyl)lysine <=> Enzyme N6-(lipoyl)lysine. Enzyme N6-(dihydrolipoyl)lysine + NAD+ <=> Enzyme N6-(lipoyl)lysine + NADH + H+ (R07618, EC 1.8.1.4). Catalysed by dihydrolipoyl dehydrogenase: X809_08755, X809_29940, X809_31385.

## Glycolysis (Embden-Meyerhof pathway), glucose => pyruvate (module M00001, partly present)
(1) alpha-D-Glucose => alpha-D-Glucose 6-phosphate. ATP + alpha-D-Glucose <=> ADP + alpha-D-Glucose 6-phosphate (R01786, EC 2.7.1.2). Catalysed by glucokinase: X809_00585, X809_01540.
(2) alpha-D-Glucose 6-phosphate <=> D-Fructose 6-phosphate (R13199, EC 5.3.1.9). Catalysed by glucose-6-phosphate isomerase: X809_07025.
(3) D-Fructose 6-phosphate => D-Fructose 1,6-bisphosphate. ATP + D-Fructose 6-phosphate <=> ADP + D-Fructose 1,6-bisphosphate (R00756, EC 2.7.1.11). Catalysed by 6-phosphofructokinase 1: X809_09205.
(4) D-Fructose 1,6-bisphosphate <=> Glycerone phosphate + D-Glyceraldehyde 3-phosphate. Reaction R01068. No gene is listed for this step.
(5) Glycerone phosphate <=> D-Glyceraldehyde 3-phosphate. Reaction R01015 (tpiA), as in step 1 of module M00002.
(6) D-Glyceraldehyde 3-phosphate <=> 3-Phospho-D-glyceroyl phosphate. Reaction R01061 (X809_00635), as in step 2 of module M00002.
(7) 3-Phospho-D-glyceroyl phosphate <=> 3-Phospho-D-glycerate. Reaction R01512 (pgk), as in step 3 of module M00002.
(8) 3-Phospho-D-glycerate <=> 2-Phospho-D-glycerate. Reaction R01518 (X809_12065, gpmA, X809_41695, X809_00650), as in step 4 of module M00002.
(9) 2-Phospho-D-glycerate <=> Phosphoenolpyruvate. Reaction R00658 (eno), as in step 5 of module M00002.
(10) Phosphoenolpyruvate => Pyruvate. Reaction R00200 (X809_01230, X809_08585), as in step 6 of module M00002.

## Further reactions
- D-Fructose 1,6-bisphosphate => D-Fructose 6-phosphate. D-Fructose 1,6-bisphosphate + H2O <=> D-Fructose 6-phosphate + Orthophosphate (R00762, EC 3.1.3.11). Catalysed by fructose-1,6-bisphosphatase II: glpX (X809_11740).
- alpha-D-Glucose <=> beta-D-Glucose (R01602, EC 5.1.3.3). Catalysed by aldose 1-epimerase: X809_29475, X809_36760.
- beta-D-Glucose => beta-D-Glucose 6-phosphate. ATP + beta-D-Glucose <=> ADP + beta-D-Glucose 6-phosphate (R01600, EC 2.7.1.2). Catalysed by glucokinase: X809_00585, X809_01540.
- alpha-D-Glucose 6-phosphate <=> beta-D-Glucose 6-phosphate (R02739, EC 5.3.1.9). Catalysed by glucose-6-phosphate isomerase: X809_07025.
- alpha-D-Glucose 6-phosphate <=> beta-D-Fructose 6-phosphate (R02740, EC 5.3.1.9). Catalysed by glucose-6-phosphate isomerase: X809_07025.
- Pyruvate <=> Phosphoenolpyruvate. ATP + Pyruvate + Orthophosphate <=> AMP + Phosphoenolpyruvate + Diphosphate (R00206, EC 2.7.9.1). Catalysed by pyruvate, orthophosphate dikinase: X809_01145.
- Acetate => Acetyl-CoA. ATP + Acetate + CoA <=> AMP + Diphosphate + Acetyl-CoA (R00235, EC 6.2.1.1). Catalysed by acetyl-CoA synthetase: X809_12325, X809_31990.
- (S)-Lactate <=> Pyruvate. (S)-Lactate + NAD+ <=> Pyruvate + NADH + H+ (R00703, EC 1.1.1.27). Catalysed by L-lactate dehydrogenase: ldh (X809_02055), X809_29550.
- Ethanol <=> Acetaldehyde. Ethanol + NADP+ <=> Acetaldehyde + NADPH + H+ (R00746, EC 1.1.1.2). Catalysed by alcohol dehydrogenase (NADP+): X809_04160.
- Ethanol <=> Acetaldehyde. Ethanol + NAD+ <=> Acetaldehyde + NADH + H+ (R00754, EC 1.1.1.1). Catalysed by acetaldehyde dehydrogenase / alcohol dehydrogenase: X809_31630; alcohol dehydrogenase, propanol-preferring: adhP (X809_01180), X809_28720.
- D-Glucose 1-phosphate <=> alpha-D-Glucose 6-phosphate (R00959, EC 5.4.2.2). Catalysed by phosphoglucomutase: X809_39715.
- D-Glucose => alpha-D-Glucose 6-phosphate. Protein N(pi)-phospho-L-histidine + D-Glucose <=> Protein histidine + alpha-D-Glucose 6-phosphate (R02738, EC 2.7.1.199). Catalysed by glucose PTS system EIICBA or EIICB component: X809_32030, X809_34975.
- Salicin 6-phosphate => beta-D-Glucose 6-phosphate. Salicin 6-phosphate + H2O <=> Salicyl alcohol + beta-D-Glucose 6-phosphate (R05134, EC 3.2.1.86). Catalysed by 6-phospho-beta-glucosidase: X809_35825; 6-phospho-beta-glucosidase: X809_08850, X809_11645, X809_11665, X809_11990, X809_22025, X809_27930, X809_28290, X809_28495, X809_30185, X809_32240, X809_34015, X809_35715, X809_36185, X809_37445, X809_41145.
- Arbutin 6-phosphate => beta-D-Glucose 6-phosphate. Arbutin 6-phosphate + H2O <=> Hydroquinone + beta-D-Glucose 6-phosphate (R05133, EC 3.2.1.86). Catalysed by 6-phospho-beta-glucosidase: X809_35825; 6-phospho-beta-glucosidase: X809_08850, X809_11645, X809_11665, X809_11990, X809_22025, X809_27930, X809_28290, X809_28495, X809_30185, X809_32240, X809_34015, X809_35715, X809_36185, X809_37445, X809_41145.

## Compounds on the reference map, across all species
Pyruvate; Acetyl-CoA; D-Glucose; Acetate; Oxaloacetate; Thiamin diphosphate; Phosphoenolpyruvate; Acetaldehyde; D-Fructose 6-phosphate; D-Glucose 1-phosphate; Glycerone phosphate; D-Glyceraldehyde 3-phosphate; (S)-Lactate; 3-Phospho-D-glycerate; beta-D-Glucose; 3-Phospho-D-glyceroyl phosphate; alpha-D-Glucose; D-Fructose 1,6-bisphosphate; Ethanol; 2-Phospho-D-glycerate; alpha-D-Glucose 6-phosphate; 2,3-Bisphospho-D-glycerate; beta-D-Glucose 6-phosphate; Salicin; 2-(alpha-Hydroxyethyl)thiamine diphosphate; Arbutin; Arbutin 6-phosphate; Salicin 6-phosphate; Enzyme N6-(lipoyl)lysine; Enzyme N6-(dihydrolipoyl)lysine; [Dihydrolipoyllysine-residue acetyltransferase] S-acetyldihydrolipoyllysine

## Modules complete in this genome
- Glycolysis, core module involving three-carbon compounds (M00002)
- Pyruvate oxidation, pyruvate => acetyl-CoA (M00307)

## Related pathways
- Citrate cycle (TCA cycle); Pentose phosphate pathway; Starch and sucrose metabolism; Pyruvate metabolism; Propanoate metabolism; Carbon fixation by Calvin cycle
